MapMan bin: RNA biosynthesis > transcriptional regulation > transcriptional repression > LEUNIG-SEUSS repressor complex > adapter component SEU/SLK
Species: Physcomitrium patens
Database: MapMan bin assignment (MapMan store resource 542)
Identifier: 15.5.51.6.2
Parent bin: RNA biosynthesis > transcriptional regulation > transcriptional repression > LEUNIG-SEUSS repressor complex

Genes assigned to this bin (7):
pp3c25_7810v3.1, pp3c16_1990v3.1, pp3c16_15040v3.1, pp3c6_27010v3.1, pp3c25_7960v3.1, pp3c25_7930v3.1, pp3c5_5980v3.1
